N-acetylmuramate degradation in Raineya orbicola

Class: Amino-sugar metabolism. Proteins placed by automatic annotation (unreviewed entries).

Member: N-acetylmuramic acid 6-phosphate etherase (EC 4.2.1.126). Genes: murQ (Rain11_2187, A0A2N3I9J9)
  N-acetyl-D-muramate 6-phosphate + H2O = N-acetyl-D-glucosamine 6-phosphate + (R)-lactate [RHEA:26410]
